Inositol phosphate metabolism in Encephalitozoon hellem (strain ATCC 50504)
Subsystem of Path2Models BMID000000142102, a genome-scale metabolic model of Encephalitozoon hellem (strain ATCC 50504). It holds 3 reactions and 4 genes.
The model assigns no subsystems; reactions are grouped by the KEGG pathway of their KEGG reaction, so a group may be only a fragment of its pathway. Arrows are two-way because the pipeline did not curate directions.

reaction | equation | compartment | EC | gene rule | PMID
D-glyceraldehyde-3-phosphate aldose-ketose-isomerase | glycerone phosphate ⇌ D-glyceraldehyde 3-phosphate | intracellular | 5.3.1.1 | EHEL_110110 | -
ATP:1-Phosphatidyl-1D-myo-inositol 4-phosphotransferase | H(+) + 1-phosphatidyl-1D-myo-inositol 4-phosphate + ADP ⇌ ATP + a 1-phosphatidyl-1D-myo-inositol | intracellular | 2.7.1.67 | EHEL_031010 or EHEL_110310 | -
CDP-diacylglycerol:myo-inositol 3-phosphatidyltransferase | H(+) + CMP + a 1-phosphatidyl-1D-myo-inositol ⇌ myo-inositol + a CDP-diacylglycerol | intracellular | 2.7.8.11 | EHEL_010880 | -

Genes: EHEL_110110, EHEL_031010, EHEL_110310, EHEL_010880